Glycine, serine and threonine metabolism - Mycobacterium liflandii
KEGG pathway mli00260
Organism: Mycobacterium liflandii (Prokaryotes > Bacteria > Actinomycetota > Mycobacterium)
The steps and any description are KEGG's general ones. This genome's genes are matched to them by orthology.
Class: Metabolism > Amino acid metabolism

[Threonine biosynthesis, aspartate => homoserine => threonine (module M00018, complete in this genome)]
(1) L-Aspartate => 4-Phospho-L-aspartate. ATP + L-Aspartate <=> ADP + 4-Phospho-L-aspartate (R00480, EC 2.7.2.4). Catalysed by aspartate kinase: ask (MULP_05501).
(2) 4-Phospho-L-aspartate => L-Aspartate 4-semialdehyde. L-Aspartate 4-semialdehyde + Orthophosphate + NADP+ <=> 4-Phospho-L-aspartate + NADPH + H+ (R02291, EC 1.2.1.11). Catalysed by aspartate-semialdehyde dehydrogenase: asd (MULP_05500).
(3) L-Aspartate 4-semialdehyde <=> L-Homoserine. L-Homoserine + NAD+ <=> L-Aspartate 4-semialdehyde + NADH + H+ (R01773, EC 1.1.1.3). Catalysed by homoserine dehydrogenase: thrA (MULP_04268). Alternatively: L-Homoserine + NADP+ <=> L-Aspartate 4-semialdehyde + NADPH + H+ (R01775, EC 1.1.1.3). Catalysed by homoserine dehydrogenase: thrA.
(4) L-Homoserine => O-Phospho-L-homoserine. ATP + L-Homoserine <=> ADP + O-Phospho-L-homoserine (R01771, EC 2.7.1.39). Catalysed by homoserine kinase: thrB (MULP_04266).
(5) O-Phospho-L-homoserine => L-Threonine. O-Phospho-L-homoserine + H2O <=> L-Threonine + Orthophosphate (R01466, EC 4.2.3.1). Catalysed by threonine synthase: thrC (MULP_04267).

[Serine biosynthesis, glycerate-3P => serine (module M00020, complete in this genome)]
(1) 3-Phospho-D-glycerate <=> 3-Phosphonooxypyruvate. 3-Phospho-D-glycerate + NAD+ <=> 3-Phosphonooxypyruvate + NADH + H+ (R01513, EC 1.1.1.95). Catalysed by D-3-phosphoglycerate dehydrogenase / 2-oxoglutarate reductase: serA2 (MULP_01197), serA (MULP_01867).
(2) 3-Phosphonooxypyruvate <=> O-Phospho-L-serine. O-Phospho-L-serine + 2-Oxoglutarate <=> 3-Phosphonooxypyruvate + L-Glutamate (R04173, EC 2.6.1.52). Catalysed by phosphoserine aminotransferase: serC (MULP_04863).
(3) O-Phospho-L-serine => L-Serine. O-Phospho-L-serine + H2O <=> L-Serine + Orthophosphate (R00582, EC 3.1.3.3). Catalysed by phosphoserine phosphatase: serB2 (MULP_01805).

[Glycine cleavage system (module M00621, complete in this genome)]
(1) Glycine + Lipoylprotein <=> [Protein]-S8-aminomethyldihydrolipoyllysine + CO2 (R03425, EC 1.4.4.2). Catalysed by glycine cleavage system P protein (glycine dehydrogenase): gcvB_1 (MULP_00184), gcvB (MULP_02456).
(2) [Protein]-S8-aminomethyldihydrolipoyllysine + Tetrahydrofolate <=> Dihydrolipoylprotein + 5,10-Methylenetetrahydrofolate + Ammonia (R04125, EC 2.1.2.10). Catalysed by glycine cleavage system T protein (aminomethyltransferase): gcvT_1 (MULP_00183), gcvT (MULP_03488).
(3) Dihydrolipoylprotein => Lipoylprotein. Dihydrolipoylprotein + NAD+ <=> Lipoylprotein + NADH + H+ (R03815, EC 1.8.1.4). Catalysed by dihydrolipoyl dehydrogenase: lpd (MULP_00791).
(4) From the substrate of step 2: Glycine + Tetrahydrofolate => Ammonia + 5,10-Methylenetetrahydrofolate. Glycine + Tetrahydrofolate + NAD+ <=> 5,10-Methylenetetrahydrofolate + Ammonia + CO2 + NADH + H+ (R01221, EC 1.4.1.27). Catalysed by glycine cleavage system P protein (glycine dehydrogenase): gcvB_1, gcvB; dihydrolipoyl dehydrogenase: lpd; glycine cleavage system T protein (aminomethyltransferase): gcvT_1, gcvT; glycine cleavage system H protein: gcvH_1 (MULP_00182), gcvH (MULP_02451).

[Betaine degradation, bacteria, betaine => pyruvate (module M00975, partly present)]
(1) Betaine => N,N-Dimethylglycine. Reaction R13016. No gene is listed for this step.
(2) N,N-Dimethylglycine => Sarcosine. N,N-Dimethylglycine + Tetrahydrofolate + Oxygen <=> Sarcosine + 5,10-Methylenetetrahydrofolate + Hydrogen peroxide (R01564, EC 1.5.3.10). Catalysed by dimethylglycine oxidase: gcvT_2 (MULP_04640).
(3) Sarcosine => Glycine. Sarcosine + H2O + Oxygen <=> Glycine + Formaldehyde + Hydrogen peroxide (R00610, EC 1.5.3.1). Catalysed by sarcosine oxidase: MULP_04641.
(4) Glycine <=> L-Serine. 5,10-Methylenetetrahydrofolate + Glycine + H2O <=> Tetrahydrofolate + L-Serine (R00945, EC 2.1.2.1). Catalysed by glycine hydroxymethyltransferase: glyA2 (MULP_00181), glyA1 (MULP_04590).
(5) L-Serine => Pyruvate. L-Serine <=> Pyruvate + Ammonia (R00220, EC 4.3.1.17, 4.3.1.19). Catalysed by L-serine dehydratase: sdaA (MULP_00180); threonine dehydratase: ilvA (MULP_03248).

[Further reactions]
L-Aspartate 4-semialdehyde => L-2,4-Diaminobutanoate. L-Glutamate + L-Aspartate 4-semialdehyde <=> 2-Oxoglutarate + L-2,4-Diaminobutanoate (R06977, EC 2.6.1.76). Catalysed by diaminobutyrate-2-oxoglutarate transaminase: gabT_2 (MULP_00152).
L-Serine + L-Homocysteine => L-Cystathionine. L-Serine + L-Homocysteine <=> L-Cystathionine + H2O (R01290, EC 4.2.1.22). Catalysed by cystathionine beta-synthase: cbs (MULP_04605).
Betaine aldehyde => Betaine. Betaine aldehyde + NAD+ + H2O <=> Betaine + NADH + 2 H+ (R02565, EC 1.2.1.8). Catalysed by betaine-aldehyde dehydrogenase: MULP_02343, MULP_03815.
Betaine aldehyde => Betaine. Betaine aldehyde + NADP+ + H2O <=> Betaine + NADPH + 2 H+ (R02566, EC 1.2.1.8). Catalysed by betaine-aldehyde dehydrogenase: MULP_02343, MULP_03815.
L-2,4-Diaminobutanoate => 1,3-Diaminopropane. L-2,4-Diaminobutanoate <=> 1,3-Diaminopropane + CO2 (R07650, EC 4.1.1.86). Catalysed by L-2,4-diaminobutyrate decarboxylase: MULP_00153.
L-Threonine <=> Glycine. L-Threonine <=> Glycine + Acetaldehyde (R00751, EC 4.1.2.48). Catalysed by threonine aldolase: MULP_03585.
Glycine => Glyoxylate. Glycine + H2O + Oxygen <=> Glyoxylate + Ammonia + Hydrogen peroxide (R00366, EC 1.4.3.3). Catalysed by D-amino-acid oxidase: aao (MULP_02569), aao_1 (MULP_03134).
Sarcosine => Betaine. 2 S-Adenosyl-L-methionine + Sarcosine <=> 2 S-Adenosyl-L-homocysteine + Betaine (R10061, EC 2.1.1.157). Catalysed by glycine/sarcosine/dimethylglycine N-methyltransferase: MULP_00886.
Glycine <=> L-2-Amino-3-oxobutanoic acid. Acetyl-CoA + Glycine <=> CoA + L-2-Amino-3-oxobutanoic acid (R00371, EC 2.3.1.29). Catalysed by glycine C-acetyltransferase: bioF2_1 (MULP_04838).
Aminoacetone => Methylglyoxal. Aminoacetone + H2O + Oxygen <=> Methylglyoxal + Ammonia + Hydrogen peroxide (R02529, EC 1.4.3.4). Catalysed by monoamine oxidase: MULP_01560, aofH_1 (MULP_03628).
Glycine <=> L-Allothreonine. L-Allothreonine <=> Glycine + Acetaldehyde (R06171, EC 4.1.2.48). Catalysed by threonine aldolase: MULP_03585.
Glycine => N,N-Dimethylglycine. 2 S-Adenosyl-L-methionine + Glycine <=> 2 S-Adenosyl-L-homocysteine + N,N-Dimethylglycine (R10060, EC 2.1.1.156). Catalysed by glycine/sarcosine/dimethylglycine N-methyltransferase: MULP_00886.
L-Threonine => 2-Oxobutanoate. L-Threonine <=> 2-Oxobutanoate + Ammonia (R00996, EC 4.3.1.19). Catalysed by threonine dehydratase: ilvA.
L-Serine => L-Cysteine. L-Serine + Hydrogen sulfide <=> L-Cysteine + H2O (R00891, EC 4.2.1.22). Catalysed by cystathionine beta-synthase: cbs.
L-Serine => Phosphatidylserine. CDP-diacylglycerol + L-Serine <=> CMP + Phosphatidylserine (R01800, EC 2.7.8.8). Catalysed by CDP-diacylglycerol---serine O-phosphatidyltransferase: pssA (MULP_00756).
L-Serine => L-Tryptophan. L-Serine + Indoleglycerol phosphate <=> L-Tryptophan + D-Glyceraldehyde 3-phosphate + H2O (R02722, EC 4.2.1.20). Catalysed by tryptophan synthase alpha chain: trpA (MULP_03203); tryptophan synthase beta chain: trpB (MULP_03204).
D-Glycerate => 2-Phospho-D-glycerate. D-Glycerate + ATP <=> 2-Phospho-D-glycerate + ADP (R08572, EC 2.7.1.165). Catalysed by glycerate 2-kinase: MULP_03481.
2-Phospho-D-glycerate <=> 3-Phospho-D-glycerate (R01518, EC 5.4.2.11). Catalysed by 2,3-bisphosphoglycerate-dependent phosphoglycerate mutase: gpm1 (MULP_00835).

[Modules complete in this genome]
Serine biosynthesis, glycerate-3P => serine (M00020)
Threonine biosynthesis, aspartate => homoserine => threonine (M00018)
Glycine cleavage system (M00621)
